Protein modification > lipidation > glycophosphatidylinositol (GPI) anchor addition > GPI transamidase complex > component GAA1
Panicum hallii, MapMan bin assignment (PLAZA 5.0)

Identifier: 18.3.4.2.5
Parent bin: Protein modification > lipidation > glycophosphatidylinositol (GPI) anchor addition > GPI transamidase complex

Genes assigned to this bin (3):
- Pahal.5G204100
- Pahal.5G204800
- Pahal.5G204500
